SOX10
Organism: Homo sapiens

Predicted complexes listed under this subunit:
1. HOXA3, SOX10, ALX4 [CFinder, Compleat]